UMP biosynthesis via salvage pathway in Acidianus sulfidivorans JP7

Class: Pyrimidine metabolism. Proteins placed by automatic annotation (unreviewed entries).

Sub-pathway: UMP from uracil
Step 1 of 1: uracil phosphoribosyltransferase (EC 2.4.2.9). Genes: upp (DFR86_06280, A0A2U9IMI9)
  UMP + diphosphate = 5-phospho-alpha-D-ribose 1-diphosphate + uracil [RHEA:13017]
